MapMan bin: Cell cycle organisation > cytokinesis > preprophase microtubule organization > microtubule orientation regulator (CLASP)
Species: Solanum lycopersicum
Database: MapMan bin assignment (PLAZA 5.0)
Identifier: 13.4.1.4
Parent bin: Cell cycle organisation > cytokinesis > preprophase microtubule organization

Genes assigned to this bin (2):
- LOC101260646 (CLIP-associated protein-like)
- LOC101265274 (CLIP-associated protein-like)
